Pathway: Isoquinoline alkaloid biosynthesis - Pseudorca crassidens (false killer whale)
KEGG pathway pcrs00950
Organism: Pseudorca crassidens (false killer whale)
Projected from a reference pathway through KEGG orthologs, so not all of it need apply to this organism.
Only part of this genome's gene assignments is listed here.
Class: Metabolism > Biosynthesis of other secondary metabolites

Isoquinoline alkaloids are tyrosine-derived plant alkaloids with an isoquinoline skeleton. Among them benzylisoquinoline alkaloids form an important group with potent pharmacological activity, including analgesic compounds of morphine and codeine, and anti-infective agents of berberine, palmatine, and magnoflorine. Biosynthesis of isoquinoline alkaloids proceeds via decarboxylation of tyrosine or DOPA to yield dopamine, which together with 4-hydroxyphenylacetaldehyde, an aldehyde derived from tyrosine, is converted to reticuline, an important precursor of various benzylisoquinoline alkaloids.

## Reactions
Dopamine => 3,4-Dihydroxyphenylacetaldehyde. Dopamine + H2O + Oxygen <=> 3,4-Dihydroxyphenylacetaldehyde + Ammonia + Hydrogen peroxide (R04300, EC 1.4.3.21). Catalysed by primary-amine oxidase: AOC3 (137212614), AOC2 (137212615).
L-Tyrosine => 3-(4-Hydroxyphenyl)pyruvate. L-Tyrosine + 2-Oxoglutarate <=> 3-(4-Hydroxyphenyl)pyruvate + L-Glutamate (R00734, EC 2.6.1.1, 2.6.1.5). Catalysed by tyrosine aminotransferase: TAT (137214462); aspartate aminotransferase, mitochondrial: GOT2 (137214972).
